Organism: Pseudorhodoplanes sinuspersici. Proteins placed by automatic annotation (unreviewed entries).

Sub-pathway: CO(2) and formate from oxalate
Step 1 of 2: formyl-CoA transferase (EC 2.8.3.16). Genes: frc (CAK95_12735, A0A1W7A0K9)
  formyl-CoA + oxalate = oxalyl-CoA + formate [RHEA:16545]

Pathway: oxalate degradation (metabolic intermediate degradation) in Pseudorhodoplanes sinuspersici.
